Organism: Chryseobacterium soldanellicola. Proteins placed by automatic annotation (unreviewed entries).

Sub-pathway: spermidine from putrescine
Step 1 of 1: spermidine synthase (EC 2.5.1.16). Genes: speE (SAMN05421664_1157, A0A1H0ZZ60)
  S-adenosyl 3-(methylsulfanyl)propylamine + putrescine = S-methyl-5'-thioadenosine + spermidine + H(+) [RHEA:12721]

Pathway: spermidine biosynthesis (amine and polyamine biosynthesis) in Chryseobacterium soldanellicola.
